# RNA processing > RNA modification > thiolation > CTU1-URM1 pathway > adenylyltransferase (CNX5)

Organism: Vaccinium macrocarpon
Source: MapMan bin assignment (PLAZA 5.0)

Genes assigned to this bin (1):
- vmacro22325

Identifier: 16.5.5.1.3
Parent bin: RNA processing > RNA modification > thiolation > CTU1-URM1 pathway
